Organism: Citrus clementina
Source: MapMan bin assignment (PLAZA 5.0)

Genes assigned to this bin (1):
- LOC18038408 (arginine biosynthesis bifunctional protein ArgJ, chloroplastic)

MapMan bin: Amino acid metabolism > biosynthesis > glutamate family > glutamate-derived amino acids > ornithine > N2-acetylornithine:glutamate acetyltransferase
Identifier: 4.1.1.1.1.5
Parent bin: Amino acid metabolism > biosynthesis > glutamate family > glutamate-derived amino acids > ornithine
